A KEGG organism pathway
Organism: Halomicronema hongdechloris (Prokaryotes > Bacteria > Cyanobacteriota > Halomicronema)
Genes are placed on KEGG's reference pathway by orthology. The organism may not use every step.
Only part of this genome's gene assignments is listed here.

Reaction sequence 1:
(1) Pimeloyl-[acyl-carrier protein] => 8-Amino-7-oxononanoate. Pimeloyl-[acyl-carrier protein] + L-Alanine <=> 8-Amino-7-oxononanoate + Acyl-carrier protein + CO2 (R10124, EC 2.3.1.47). Catalysed by 8-amino-7-oxononanoate synthase: bioF (XM38_047290).
(2) New starting compound: Pimeloyl-CoA => 8-Amino-7-oxononanoate. Pimeloyl-CoA + L-Alanine <=> 8-Amino-7-oxononanoate + CoA + CO2 (R03210, EC 2.3.1.47). Catalysed by 8-amino-7-oxononanoate synthase: bioF.
(3) 8-Amino-7-oxononanoate => 8-Amino-7-(carboxyamino)nonanoate. 8-Amino-7-oxononanoate + Protein lysine + CO2 <=> 8-Amino-7-(carboxyamino)nonanoate + [Protein]-(S)-2-amino-6-oxohexanoate (R12935, EC 2.6.1.121). Catalysed by 8-amino-7-oxononanoate carboxylating dehydrogenase: gdhA (XM38_052210).
(4) 8-Amino-7-(carboxyamino)nonanoate => Dethiobiotin. 8-Amino-7-(carboxyamino)nonanoate + ATP <=> Dethiobiotin + ADP + Orthophosphate (R12934, EC 6.3.3.3). Catalysed by dethiobiotin synthetase: bioD (XM38_010690).
(5) Dethiobiotin => Biotin. Dethiobiotin + Sulfur donor + 2 S-Adenosyl-L-methionine + 2 e- + 2 H+ <=> Biotin + 2 L-Methionine + 2 5'-Deoxyadenosine (R01078, EC 2.8.1.6). Catalysed by biotin synthase: bioB (XM38_046260).

Reaction sequence 2 (genes listed for only part of it):
(1) Malonyl-[acyl-carrier protein] => Malonyl-[acp] methyl ester. Reaction R09543.
(2) Malonyl-[acp] methyl ester => 3-Ketoglutaryl-[acp] methyl ester. Malonyl-[acp] methyl ester + Malonyl-[acyl-carrier protein] <=> 3-Ketoglutaryl-[acp] methyl ester + CO2 + Acyl-carrier protein (R10115, EC 2.3.1.179). Catalysed by 3-oxoacyl-[acyl-carrier-protein] synthase II: fabF_1 (XM38_031360), fabF_2 (XM38_045880).
(3) 3-Ketoglutaryl-[acp] methyl ester => 3-Hydroxyglutaryl-[acp] methyl ester. 3-Ketoglutaryl-[acp] methyl ester + NADPH + H+ <=> 3-Hydroxyglutaryl-[acp] methyl ester + NADP+ (R10116, EC 1.1.1.100). Catalysed by 3-oxoacyl-[acyl-carrier protein] reductase: fabG_1 (XM38_012100).
(4) 3-Hydroxyglutaryl-[acp] methyl ester => Enoylglutaryl-[acp] methyl ester. 3-Hydroxyglutaryl-[acp] methyl ester <=> Enoylglutaryl-[acp] methyl ester + H2O (R10117, EC 4.2.1.59). Catalysed by 3-hydroxyacyl-[acyl-carrier-protein] dehydratase: fabZ (XM38_018260).
(5) Enoylglutaryl-[acp] methyl ester => Glutaryl-[acp] methyl ester. Reaction R10118.
(6) Glutaryl-[acp] methyl ester => 3-Ketopimeloyl-[acp] methyl ester. Glutaryl-[acp] methyl ester + Malonyl-[acyl-carrier protein] <=> 3-Ketopimeloyl-[acp] methyl ester + CO2 + Acyl-carrier protein (R10119, EC 2.3.1.179). Catalysed by 3-oxoacyl-[acyl-carrier-protein] synthase II: fabF_1, fabF_2.
(7) 3-Ketopimeloyl-[acp] methyl ester => 3-Hydroxypimeloyl-[acp] methyl ester. 3-Ketopimeloyl-[acp] methyl ester + NADPH + H+ <=> 3-Hydroxypimeloyl-[acp] methyl ester + NADP+ (R10120, EC 1.1.1.100). Catalysed by 3-oxoacyl-[acyl-carrier protein] reductase: fabG_1.
(8) 3-Hydroxypimeloyl-[acp] methyl ester => Enoylpimeloyl-[acp] methyl ester. 3-Hydroxypimeloyl-[acp] methyl ester <=> Enoylpimeloyl-[acp] methyl ester + H2O (R10121, EC 4.2.1.59). Catalysed by 3-hydroxyacyl-[acyl-carrier-protein] dehydratase: fabZ.
(9) Enoylpimeloyl-[acp] methyl ester => Pimeloyl-[acyl-carrier protein] methyl ester. Reaction R10122.
(10) Pimeloyl-[acyl-carrier protein] methyl ester => Pimeloyl-[acyl-carrier protein]. Reaction R09725.

Further reactions:
  7,8-Diaminononanoate => Dethiobiotin. ATP + 7,8-Diaminononanoate + CO2 <=> ADP + Orthophosphate + Dethiobiotin (R03182, EC 6.3.3.3). Catalysed by dethiobiotin synthetase: bioD.
  Biotin => Biotinyl-5'-AMP. ATP + Biotin <=> Diphosphate + Biotinyl-5'-AMP (R01074, EC 6.3.4.15). Catalysed by BirA family transcriptional regulator, biotin operon repressor / biotin---[acetyl-CoA-carboxylase] ligase: birA_2 (XM38_050000).
  Biotinyl-5'-AMP => Holo-[carboxylase]. Biotinyl-5'-AMP + Apo-[carboxylase] <=> AMP + Holo-[carboxylase] (R05145, EC 6.3.4.15). Catalysed by BirA family transcriptional regulator, biotin operon repressor / biotin---[acetyl-CoA-carboxylase] ligase: birA_2.

This pathway is Biotin metabolism - Halomicronema hongdechloris.
KEGG pathway hhg00780
Class: Metabolism > Metabolism of cofactors and vitamins

Modules complete in this genome:
  Biotin biosynthesis, BioU pathway, pimeloyl-ACP/CoA => biotin (M00950)
